Peptidoglycan biosynthesis in Methylophaga lonarensis MPL

Class: Cell wall biogenesis. Proteins placed by automatic annotation (unreviewed entries).

Member: D-alanine--D-alanine ligase (EC 6.3.2.4). Genes: ddl (MPL1_05644, M7P1I8)
  2 D-alanine + ATP = D-alanyl-D-alanine + ADP + phosphate + H(+) [RHEA:11224]
Member: UDP-N-acetylmuramate dehydrogenase (EC 1.3.1.98). Genes: murB (MPL1_05639, M7PHI9)
  UDP-N-acetyl-alpha-D-muramate + NADP(+) = UDP-N-acetyl-3-O-(1-carboxyvinyl)-alpha-D-glucosamine + NADPH + H(+) [RHEA:12248]
Member: UDP-N-acetylmuramoyl-L-alanine--D-glutamate ligase (EC 6.3.2.9). Genes: murD (MPL1_05619, M7P1I2)
  UDP-N-acetyl-alpha-D-muramoyl-L-alanine + D-glutamate + ATP = UDP-N-acetyl-alpha-D-muramoyl-L-alanyl-D-glutamate + ADP + phosphate + H(+) [RHEA:16429]
Member: UDP-N-acetylglucosamine 1-carboxyvinyltransferase (EC 2.5.1.7). Genes: murA (MPL1_06532, M7PRS0)
  phosphoenolpyruvate + UDP-N-acetyl-alpha-D-glucosamine = UDP-N-acetyl-3-O-(1-carboxyvinyl)-alpha-D-glucosamine + phosphate [RHEA:18681]
Member: UDP-N-acetylmuramate--L-alanine ligase (EC 6.3.2.8). Genes: murC (MPL1_05634, M7PSE4)
  UDP-N-acetyl-alpha-D-muramate + L-alanine + ATP = UDP-N-acetyl-alpha-D-muramoyl-L-alanine + ADP + phosphate + H(+) [RHEA:23372]
Member: UDP-N-acetylmuramoyl-L-alanyl-D-glutamate--2,6-diaminopimelate ligase (EC 6.3.2.13). Genes: murE (MPL1_05604, M7NX47)
  UDP-N-acetyl-alpha-D-muramoyl-L-alanyl-D-glutamate + meso-2,6-diaminopimelate + ATP = UDP-N-acetyl-alpha-D-muramoyl-L-alanyl-gamma-D-glutamyl-meso-2,6-diaminopimelate + ADP + phosphate + H(+) [RHEA:23676]
Member: peptidoglycan glycosyltransferase (EC 2.4.99.28). Genes: mtgA (MPL1_07608, M7NW47), ftsW (MPL1_05624, M7P1L3), MPL1_02213 (M7P351), mrdB (MPL1_05409, M7PSG6)
  [GlcNAc-(1->4)-Mur2Ac(oyl-L-Ala-gamma-D-Glu-L-Lys-D-Ala-D-Ala)](n)-di-trans,octa-cis-undecaprenyl diphosphate + beta-D-GlcNAc-(1->4)-Mur2Ac(oyl-L-Ala-gamma-D-Glu-L-Lys-D-Ala-D-Ala)-di-trans,octa-cis-undecaprenyl diphosphate = [GlcNAc-(1->4)-Mur2Ac(oyl-L-Ala-gamma-D-Glu-L-Lys-D-Ala-D-Ala)](n+1)-di-trans,octa-cis-undecaprenyl diphosphate + di-trans,octa-cis-undecaprenyl diphosphate + H(+) [RHEA:23708]
Member: UDP-N-acetylmuramoyl-tripeptide--D-alanyl-D-alanine ligase (EC 6.3.2.10). Genes: murF (MPL1_05609, M7PSD9)
  D-alanyl-D-alanine + UDP-N-acetyl-alpha-D-muramoyl-L-alanyl-gamma-D-glutamyl-meso-2,6-diaminopimelate + ATP = UDP-N-acetyl-alpha-D-muramoyl-L-alanyl-gamma-D-glutamyl-meso-2,6-diaminopimeloyl-D-alanyl-D-alanine + ADP + phosphate + H(+) [RHEA:28374]
Member: phospho-N-acetylmuramoyl-pentapeptide-transferase (EC 2.7.8.13). Genes: mraY (MPL1_05614, M7PHI4)
  UDP-N-acetyl-alpha-D-muramoyl-L-alanyl-gamma-D-glutamyl-meso-2,6-diaminopimeloyl-D-alanyl-D-alanine + di-trans,octa-cis-undecaprenyl phosphate = di-trans,octa-cis-undecaprenyl diphospho-N-acetyl-alpha-D-muramoyl-L-alanyl-D-glutamyl-meso-2,6-diaminopimeloyl-D-alanyl-D-alanine + UMP [RHEA:28386]
Member: undecaprenyldiphospho-muramoylpentapeptide beta-N-acetylglucosaminyltransferase (EC 2.4.1.227). Genes: murG (MPL1_05629, M7NX50)
  di-trans,octa-cis-undecaprenyl diphospho-N-acetyl-alpha-D-muramoyl-L-alanyl-D-glutamyl-meso-2,6-diaminopimeloyl-D-alanyl-D-alanine + UDP-N-acetyl-alpha-D-glucosamine = di-trans,octa-cis-undecaprenyl diphospho-[N-acetyl-alpha-D-glucosaminyl-(1->4)]-N-acetyl-alpha-D-muramoyl-L-alanyl-D-glutamyl-meso-2,6-diaminopimeloyl-D-alanyl-D-alanine + UDP + H(+) [RHEA:31227]
Other members. Genes: MPL1_07383 (M7NW03), mrdA (MPL1_05404, M7NX75), MPL1_10122 (M7NZ17), ftsI (MPL1_05599, M7P1K8), MPL1_05424 (M7P1P5), MPL1_04427 (M7P232), murJ (MPL1_03168, M7P2S6), MPL1_07159 (M7PGQ6)
